Organism: Tripterygium wilfordii
Source: MapMan bin assignment (PLAZA 5.0)

Genes assigned to this bin (1):
- TWI32G1217

MapMan bin: RNA processing > pre-mRNA splicing > intron-lariat-RNA degrading > intron-lariat-RNA degrading enzyme (DBR1)
Identifier: 16.2.8.1
Parent bin: RNA processing > pre-mRNA splicing > intron-lariat-RNA degrading
